AMP biosynthesis via salvage pathway in Moraxella caviae

Class: Purine metabolism. Proteins placed by automatic annotation (unreviewed entries).

Sub-pathway: AMP from ADP
Step 1 of 1: adenylate kinase (EC 2.7.4.3). Genes: adk (B0181_03815, A0A1T0A702)
  AMP + ATP = 2 ADP [RHEA:12973]
